Pyrimidine metabolism - Clostridioides difficile 630
KEGG pathway cdf00240
Organism: Clostridioides difficile 630 (Prokaryotes > Bacteria > Clostridia > Clostridioides)
Genes are placed on KEGG's reference pathway by orthology. The organism may not use every step.
Class: Metabolism > Nucleotide metabolism

De novo pyrimidine biosynthesis, glutamine (+ PRPP) => UMP (module M00051, partly present)
1) L-Glutamine => Carbamoyl phosphate. 2 ATP + L-Glutamine + HCO3- + H2O <=> 2 ADP + Orthophosphate + L-Glutamate + Carbamoyl phosphate (R00575, EC 6.3.5.5). Catalysed by carbamoyl-phosphate synthase large subunit: carB1 (CD630_35880), carB2 (CD630_35900); carbamoyl-phosphate synthase small subunit: carA (CD630_35890), carA1 (CD630_35910).
2) Carbamoyl phosphate => N-Carbamoyl-L-aspartate. Carbamoyl phosphate + L-Aspartate <=> Orthophosphate + N-Carbamoyl-L-aspartate (R01397, EC 2.1.3.2). Catalysed by aspartate carbamoyltransferase catalytic subunit: pyrB (CD630_01840).
3) N-Carbamoyl-L-aspartate <=> (S)-Dihydroorotate. (S)-Dihydroorotate + H2O <=> N-Carbamoyl-L-aspartate (R01993, EC 3.5.2.3). Catalysed by dihydroorotase: pyrC (CD630_15260), CD630_36430.
4) (S)-Dihydroorotate <=> Orotate. (S)-Dihydroorotate + Fumarate <=> Orotate + Succinate (R01867, EC 1.3.98.1). Catalysed by dihydroorotate dehydrogenase (fumarate): pyrD1 (CD630_20770). Alternatively: (S)-Dihydroorotate + NAD+ <=> Orotate + H+ + NADH (R01869, EC 1.3.1.14). Catalysed by dihydroorotate dehydrogenase electron transfer subunit: pyrK (CD630_01850); dihydroorotate dehydrogenase (NAD+) catalytic subunit: pyrD (CD630_01860).
5) Orotate + 5-Phospho-alpha-D-ribose 1-diphosphate <=> Orotidine 5'-phosphate. Orotidine 5'-phosphate + Diphosphate <=> Orotate + 5-Phospho-alpha-D-ribose 1-diphosphate (R01870, EC 2.4.2.10). Catalysed by orotate phosphoribosyltransferase: pyrE (CD630_01870).
6) Orotidine 5'-phosphate => UMP. Orotidine 5'-phosphate <=> UMP + CO2 (R00965, EC 4.1.1.23). Catalysed by orotidine-5'-phosphate decarboxylase: pyrF (CD630_35920).

Pyrimidine deoxyribonucleotide biosynthesis, UDP => dTTP (module M00938, partly present)
1) UDP => dUDP. dUDP + Thioredoxin disulfide + H2O <=> Thioredoxin + UDP (R02018, EC 1.17.4.1). Catalysed by ribonucleoside-diphosphate reductase alpha chain: nrdE (CD630_29950), CD630_12610; ribonucleoside-diphosphate reductase beta chain: nrdF (CD630_29940).
2) dUDP <=> dUTP. Reaction R02331. No gene is listed for this step.
3) dUTP => dUMP. dUTP + H2O <=> dUMP + Diphosphate (R02100, EC 3.6.1.23). Catalysed by dUTP diphosphatase: dut (CD630_24030).
4) dUMP => dTMP. 5,10-Methylenetetrahydrofolate + dUMP + NADPH + H+ <=> Tetrahydrofolate + dTMP + NADP+ (R06613, EC 2.1.1.148). Catalysed by thymidylate synthase (FAD): thyX (CD630_00540).
5) dTMP => dTDP. ATP + dTMP <=> ADP + dTDP (R02094, EC 2.7.4.9). Catalysed by dTMP kinase: tmk (CD630_35500).
6) dTDP <=> dTTP. Reaction R02093. No gene is listed for this step.

Further reactions
5,6-Dihydrouracil <=> 3-Ureidopropionate. 5,6-Dihydrouracil + H2O <=> 3-Ureidopropionate (R02269, EC 3.5.2.2). Catalysed by dihydropyrimidinase: CD630_20830, CD630_31780.
(R)-5,6-Dihydrothymine <=> (R)-3-Ureidoisobutyrate. (R)-5,6-Dihydrothymine + H2O <=> (R)-3-Ureidoisobutyrate (R03055, EC 3.5.2.2). Catalysed by dihydropyrimidinase: CD630_20830, CD630_31780.
UMP <=> UDP. ATP + UMP <=> ADP + UDP (R00158, EC 2.7.4.22). Catalysed by uridylate kinase: pyrH (CD630_21380).
Uracil => UMP. UMP + Diphosphate <=> Uracil + 5-Phospho-alpha-D-ribose 1-diphosphate (R00966, EC 2.4.2.9). Catalysed by uracil phosphoribosyltransferase: upp (CD630_34790); pyrimidine operon attenuation protein / uracil phosphoribosyltransferase: pyrR (CD630_25950).
UMP => Uridine. UMP + H2O <=> Uridine + Orthophosphate (R00963, EC 3.1.3.5). Catalysed by 5'-nucleotidase / UDP-sugar diphosphatase: CD630_25370.
Uridine => UMP. ATP + Uridine <=> ADP + UMP (R00964, EC 2.7.1.48). Catalysed by uridine kinase: CD630_05570.
Uridine => UMP. UTP + Uridine <=> UDP + UMP (R00967). Catalysed by uridine kinase: CD630_05570.
Uridine => UMP. GTP + Uridine <=> GDP + UMP (R00968, EC 2.7.1.48). Catalysed by uridine kinase: CD630_05570.
Uridine => UMP. ITP + Uridine <=> IDP + UMP (R00970). Catalysed by uridine kinase: CD630_05570.
Uridine <=> Uracil. Uridine + Orthophosphate <=> Uracil + alpha-D-Ribose 1-phosphate (R01876, EC 2.4.2.2). Catalysed by pyrimidine-nucleoside phosphorylase: pdp (CD630_12250); purine/pyrimidine-nucleoside phosphorylase: CD630_16600.
Uridine => UMP. dGTP + Uridine <=> dGDP + UMP (R01880). Catalysed by uridine kinase: CD630_05570.
Uridine => UMP. dTTP + Uridine <=> dTDP + UMP (R02097). Catalysed by uridine kinase: CD630_05570.
Uridine => UMP. dCTP + Uridine <=> dCDP + UMP (R02327). Catalysed by uridine kinase: CD630_05570.
Uridine => UMP. dUTP + Uridine <=> dUDP + UMP (R02332). Catalysed by uridine kinase: CD630_05570.
dUMP => dUDP. ATP + dUMP <=> ADP + dUDP (R02098, EC 2.7.4.9). Catalysed by dTMP kinase: tmk.
dUMP => Deoxyuridine. dUMP + H2O <=> Deoxyuridine + Orthophosphate (R02102, EC 3.1.3.5). Catalysed by 5'-nucleotidase / UDP-sugar diphosphatase: CD630_25370.
Deoxyuridine <=> Uracil. Deoxyuridine + Orthophosphate <=> Uracil + 2-Deoxy-D-ribose 1-phosphate (R02484, EC 2.4.2.2). Catalysed by pyrimidine-nucleoside phosphorylase: pdp.
dTMP => Thymidine. dTMP + H2O <=> Thymidine + Orthophosphate (R01569, EC 3.1.3.5). Catalysed by 5'-nucleotidase / UDP-sugar diphosphatase: CD630_25370.
Thymidine <=> Thymine + 2-Deoxy-D-ribose 1-phosphate. Thymidine + Orthophosphate <=> Thymine + 2-Deoxy-D-ribose 1-phosphate (R01570, EC 2.4.2.2). Catalysed by pyrimidine-nucleoside phosphorylase: pdp; purine/pyrimidine-nucleoside phosphorylase: CD630_16600.
dTTP => dTMP. dTTP + H2O <=> dTMP + Diphosphate (R11323, EC 3.6.1.-). Catalysed by nucleoside triphosphate pyrophosphatase: CD630_11430.
UTP => UMP. UTP + H2O <=> UMP + Diphosphate (R00662, EC 3.6.1.-). Catalysed by nucleoside triphosphate pyrophosphatase: CD630_11430.
UTP => dUTP. UTP + Formate <=> dUTP + CO2 + H2O (R11635, EC 1.1.98.6). Catalysed by ribonucleoside-triphosphate reductase (formate): nrdD (CD630_01080).
CTP => CMP. CTP + H2O <=> CMP + Diphosphate (R00515, EC 3.6.1.-). Catalysed by nucleoside triphosphate pyrophosphatase: CD630_11430.
Cytosine <=> Cytidine. Cytidine + Orthophosphate <=> Cytosine + alpha-D-Ribose 1-phosphate (R02296, EC 2.4.2.2). Catalysed by pyrimidine-nucleoside phosphorylase: pdp; purine/pyrimidine-nucleoside phosphorylase: CD630_16600.
Cytidine => CMP. ATP + Cytidine <=> ADP + CMP (R00513, EC 2.7.1.48). Catalysed by uridine kinase: CD630_05570.
CMP => Cytidine. CMP + H2O <=> Cytidine + Orthophosphate (R00511, EC 3.1.3.5). Catalysed by 5'-nucleotidase / UDP-sugar diphosphatase: CD630_25370.
Cytidine => CMP. UTP + Cytidine <=> UDP + CMP (R00516). Catalysed by uridine kinase: CD630_05570.
CMP <=> CDP. ATP + CMP <=> ADP + CDP (R00512, EC 2.7.4.25). Catalysed by CMP/dCMP kinase: cmk (CD630_18160).
CDP => dCDP. dCDP + Thioredoxin disulfide + H2O <=> Thioredoxin + CDP (R02024, EC 1.17.4.1). Catalysed by ribonucleoside-diphosphate reductase alpha chain: nrdE, CD630_12610; ribonucleoside-diphosphate reductase beta chain: nrdF.
dCMP => dUMP. dCMP + H2O <=> dUMP + Ammonia (R01663, EC 3.5.4.12). Catalysed by dCMP deaminase: CD630_18990, CD630_34770.
dCMP => Deoxycytidine. dCMP + H2O <=> Deoxycytidine + Orthophosphate (R01664, EC 3.1.3.5). Catalysed by 5'-nucleotidase / UDP-sugar diphosphatase: CD630_25370.
dCMP <=> dCDP. ATP + dCMP <=> ADP + dCDP (R01665, EC 2.7.4.25). Catalysed by CMP/dCMP kinase: cmk.
Deoxycytidine => Deoxyuridine. Deoxycytidine + H2O <=> Deoxyuridine + Ammonia (R02485, EC 3.5.4.5). Catalysed by cytidine deaminase: cdd (CD630_24380).
Cytidine => CMP. GTP + Cytidine <=> GDP + CMP (R00517, EC 2.7.1.48). Catalysed by uridine kinase: CD630_05570.
Cytidine => CMP. dATP + Cytidine <=> dADP + CMP (R01548). Catalysed by uridine kinase: CD630_05570.
Cytidine => Uridine. Cytidine + H2O <=> Uridine + Ammonia (R01878, EC 3.5.4.5). Catalysed by cytidine deaminase: cdd.
Cytidine => CMP. dGTP + Cytidine <=> dGDP + CMP (R02091). Catalysed by uridine kinase: CD630_05570.
Cytidine => CMP. dCTP + Cytidine <=> dCDP + CMP (R02371). Catalysed by uridine kinase: CD630_05570.
Cytidine => CMP. dUTP + Cytidine <=> dUDP + CMP (R02372). Catalysed by uridine kinase: CD630_05570.
CTP => dCTP. CTP + Formate <=> dCTP + CO2 + H2O (R11636, EC 1.1.98.6). Catalysed by ribonucleoside-triphosphate reductase (formate): nrdD.
